Organism: Staphylococcus pseudintermedius. Proteins placed by automatic annotation (unreviewed entries).

Sub-pathway: D-glyceraldehyde 3-phosphate and acetaldehyde from 2-deoxy-alpha-D-ribose 1-phosphate
Step 2 of 2: deoxyribose-phosphate aldolase (EC 4.1.2.4). Genes: deoC (EGV54_13215, A0A161UB11)
  2-deoxy-D-ribose 5-phosphate = D-glyceraldehyde 3-phosphate + acetaldehyde [RHEA:12821]

Pathway: 2-deoxy-D-ribose 1-phosphate degradation (carbohydrate degradation) in Staphylococcus pseudintermedius.
